# Citrate cycle (TCA cycle) - Corynebacterium poyangense
KEGG pathway cpoy00020
Organism: Corynebacterium poyangense (Prokaryotes > Bacteria > Actinomycetota > Corynebacterium)
Projected from a reference pathway through KEGG orthologs, so not all of it need apply to this organism.
Class: Metabolism > Carbohydrate metabolism

[Citrate cycle (TCA cycle, Krebs cycle) (module M00009, complete in this genome)]
Step 1: Acetyl-CoA + Oxaloacetate <=> Citrate. Citrate + CoA <=> Acetyl-CoA + H2O + Oxaloacetate (R00351, EC 2.3.3.1, 2.3.3.5). Catalysed by citrate synthase: GP475_03665; 2-methylcitrate synthase: GP475_02980.
Step 2: Citrate <=> Isocitrate. Citrate <=> cis-Aconitate + H2O (R01325, EC 4.2.1.3). Catalysed by aconitate hydratase A / 2-methylisocitrate dehydratase: acnA (GP475_06055). Then: Isocitrate <=> cis-Aconitate + H2O (R01900, EC 4.2.1.3). Catalysed by aconitate hydratase A / 2-methylisocitrate dehydratase: acnA. Alternatively: Citrate <=> Isocitrate (R01324, EC 4.2.1.3). Catalysed by aconitate hydratase A / 2-methylisocitrate dehydratase: acnA.
Step 3: Isocitrate => 2-Oxoglutarate. Isocitrate + NADP+ <=> Oxalosuccinate + NADPH + H+ (R01899, EC 1.1.1.42). Catalysed by isocitrate dehydrogenase: GP475_02890. Then: Oxalosuccinate <=> 2-Oxoglutarate + CO2 (R00268, EC 1.1.1.42). Catalysed by isocitrate dehydrogenase: GP475_02890. Alternatively: Isocitrate + NADP+ <=> 2-Oxoglutarate + CO2 + NADPH + H+ (R00267, EC 1.1.1.42). Catalysed by isocitrate dehydrogenase: GP475_02890.
Step 4: 2-Oxoglutarate + Enzyme N6-(lipoyl)lysine => [Dihydrolipoyllysine-residue succinyltransferase] S-succinyldihydrolipoyllysine. 2-Oxoglutarate + Thiamin diphosphate <=> 3-Carboxy-1-hydroxypropyl-ThPP + CO2 (R00621, EC 1.2.4.2). Catalysed by multifunctional 2-oxoglutarate metabolism enzyme: GP475_04690. Then: 3-Carboxy-1-hydroxypropyl-ThPP + Enzyme N6-(lipoyl)lysine <=> [Dihydrolipoyllysine-residue succinyltransferase] S-succinyldihydrolipoyllysine + Thiamin diphosphate (R03316, EC 1.2.4.2). Catalysed by multifunctional 2-oxoglutarate metabolism enzyme: GP475_04690. Alternatively: 2-Oxoglutarate + Enzyme N6-(lipoyl)lysine <=> [Dihydrolipoyllysine-residue succinyltransferase] S-succinyldihydrolipoyllysine + CO2 (R01700, EC 1.2.4.2). Catalysed by multifunctional 2-oxoglutarate metabolism enzyme: GP475_04690.
Step 5: [Dihydrolipoyllysine-residue succinyltransferase] S-succinyldihydrolipoyllysine <=> Succinyl-CoA + Enzyme N6-(dihydrolipoyl)lysine. Succinyl-CoA + Enzyme N6-(dihydrolipoyl)lysine <=> CoA + [Dihydrolipoyllysine-residue succinyltransferase] S-succinyldihydrolipoyllysine (R02570, EC 2.3.1.61). Catalysed by multifunctional 2-oxoglutarate metabolism enzyme: GP475_04690.
Step 6: Enzyme N6-(dihydrolipoyl)lysine <=> Enzyme N6-(lipoyl)lysine. Enzyme N6-(dihydrolipoyl)lysine + NAD+ <=> Enzyme N6-(lipoyl)lysine + NADH + H+ (R07618, EC 1.8.1.4). Catalysed by dihydrolipoyl dehydrogenase: lpdA (GP475_01760).
Step 7: Succinyl-CoA <=> Succinate. Succinyl-CoA + Acetate <=> Acetyl-CoA + Succinate (R10343, EC 2.8.3.18). Catalysed by succinyl-CoA:acetate CoA-transferase: GP475_10125.
Step 8: Succinate <=> Fumarate. Quinone + Succinate <=> Hydroquinone + Fumarate (R02164, EC 1.3.5.1). Catalysed by succinate dehydrogenase flavoprotein subunit: sdhA (GP475_01775); succinate dehydrogenase iron-sulfur subunit: GP475_01780; succinate dehydrogenase cytochrome b subunit: GP475_01770.
Step 9: Fumarate <=> (S)-Malate. (S)-Malate <=> Fumarate + H2O (R01082, EC 4.2.1.2). Catalysed by fumarate hydratase, class II: GP475_04330.
Step 10: (S)-Malate => Oxaloacetate. (S)-Malate + NAD+ <=> Oxaloacetate + NADH + H+ (R00342, EC 1.1.1.37). Catalysed by malate dehydrogenase: GP475_09175. Alternatively: (S)-Malate + Quinone <=> Oxaloacetate + Hydroquinone (R00361, EC 1.1.5.4). Catalysed by malate dehydrogenase (quinone): mqo (GP475_07220).

[Pyruvate oxidation, pyruvate => acetyl-CoA (module M00307, complete in this genome)]
Step 1: Pyruvate + Thiamin diphosphate => 2-(alpha-Hydroxyethyl)thiamine diphosphate. Pyruvate + Thiamin diphosphate <=> 2-(alpha-Hydroxyethyl)thiamine diphosphate + CO2 (R00014, EC 1.2.4.1). Catalysed by pyruvate dehydrogenase E1 component: aceE (GP475_08190).
Step 2: 2-(alpha-Hydroxyethyl)thiamine diphosphate + Enzyme N6-(lipoyl)lysine <=> [Dihydrolipoyllysine-residue acetyltransferase] S-acetyldihydrolipoyllysine + Thiamin diphosphate (R03270, EC 1.2.4.1). Catalysed by pyruvate dehydrogenase E1 component: aceE.
Step 3: [Dihydrolipoyllysine-residue acetyltransferase] S-acetyldihydrolipoyllysine <=> Acetyl-CoA + Enzyme N6-(dihydrolipoyl)lysine. Acetyl-CoA + Enzyme N6-(dihydrolipoyl)lysine <=> CoA + [Dihydrolipoyllysine-residue acetyltransferase] S-acetyldihydrolipoyllysine (R02569, EC 2.3.1.12). Catalysed by pyruvate dehydrogenase E2 component (dihydrolipoyllysine-residue acetyltransferase): sucB (GP475_08020).
* Alternative to steps 1-3: Pyruvate => Acetyl-CoA. Pyruvate + CoA + NAD+ <=> Acetyl-CoA + CO2 + NADH + H+ (R00209, EC 1.2.1.104). Catalysed by pyruvate dehydrogenase E1 component: aceE; dihydrolipoyl dehydrogenase: lpdA; pyruvate dehydrogenase E2 component (dihydrolipoyllysine-residue acetyltransferase): sucB.
Step 4: Enzyme N6-(dihydrolipoyl)lysine <=> Enzyme N6-(lipoyl)lysine. Reaction R07618 (lpdA), as in step 6 of module M00009.

[Further reactions]
* Oxaloacetate => Phosphoenolpyruvate. GTP + Oxaloacetate <=> GDP + Phosphoenolpyruvate + CO2 (R00431, EC 4.1.1.32). Catalysed by phosphoenolpyruvate carboxykinase (GTP): GP475_11540.
* Oxaloacetate => Phosphoenolpyruvate. ITP + Oxaloacetate <=> IDP + Phosphoenolpyruvate + CO2 (R00726, EC 4.1.1.32). Catalysed by phosphoenolpyruvate carboxykinase (GTP): GP475_11540.
* Pyruvate => Oxaloacetate. ATP + Pyruvate + HCO3- <=> ADP + Orthophosphate + Oxaloacetate (R00344, EC 6.4.1.1). Catalysed by pyruvate carboxylase: GP475_02985.

[Modules complete in this genome]
* Citrate cycle, first carbon oxidation, oxaloacetate => 2-oxoglutarate (M00010)
* Citrate cycle, second carbon oxidation, 2-oxoglutarate => oxaloacetate (M00011)
* Gluconeogenesis, oxaloacetate => fructose-6P (M00003)
* Citrate cycle (TCA cycle, Krebs cycle) (M00009)
* Pyruvate oxidation, pyruvate => acetyl-CoA (M00307)
* Methylcitrate cycle (M00982)
